Organism: Populus trichocarpa
Source: MapMan bin assignment (PLAZA 5.0)

Genes assigned to this bin (2):
- LOC7454589 (long chain base biosynthesis protein 2a)
- LOC7486392 (long chain base biosynthesis protein 2a)

MapMan bin: Lipid metabolism > sphingolipid biosynthesis > serine C-palmitoyltransferase complex > catalytic subunit LCB2
Identifier: 5.4.1.2
Parent bin: Lipid metabolism > sphingolipid biosynthesis > serine C-palmitoyltransferase complex
